MapMan bin: Protein homeostasis > ubiquitin-proteasome system > ubiquitin-fold protein conjugation > SUMO conjugation (sumoylation) > SUMO activating E1 heterodimer > large component SAE2
Species: Daucus carota
Database: MapMan bin assignment (PLAZA 5.0)
Identifier: 19.2.2.2.2.2
Parent bin: Protein homeostasis > ubiquitin-proteasome system > ubiquitin-fold protein conjugation > SUMO conjugation (sumoylation) > SUMO activating E1 heterodimer

Genes assigned to this bin (1):
- DCAR_003656
